Organism: Clostridium thermosuccinogenes. Proteins placed by automatic annotation (unreviewed entries).

Sub-pathway: N(2)-acetyl-L-ornithine from L-glutamate
Step 1 of 4: amino-acid N-acetyltransferase (EC 2.3.1.1); glutamate N-acetyltransferase (EC 2.3.1.35). Genes: argJ (CDQ84_00195, A0A2K2FRR5)
  L-glutamate + acetyl-CoA = N-acetyl-L-glutamate + CoA + H(+) [RHEA:24292]
  N(2)-acetyl-L-ornithine + L-glutamate = N-acetyl-L-glutamate + L-ornithine [RHEA:15349]
Step 2 of 4: acetylglutamate kinase (EC 2.7.2.8). Genes: argB (CDQ84_11520, A0A2K2EV15)
  N-acetyl-L-glutamate + ATP = N-acetyl-L-glutamyl 5-phosphate + ADP [RHEA:14629]
Step 3 of 4: N-acetyl-gamma-glutamyl-phosphate reductase (EC 1.2.1.38). Genes: argC (CDQ84_11515, A0A2K2EV13)
  N-acetyl-L-glutamate 5-semialdehyde + phosphate + NADP(+) = N-acetyl-L-glutamyl 5-phosphate + NADPH + H(+) [RHEA:21588]
Step 4 of 4: acetylornithine transaminase (EC 2.6.1.11). Genes: argD (CDQ84_11525, A0A2K2FCN9)
  N(2)-acetyl-L-ornithine + 2-oxoglutarate = N-acetyl-L-glutamate 5-semialdehyde + L-glutamate [RHEA:18049]

Sub-pathway: carbamoyl phosphate from bicarbonate
Step 1 of 1: carbamoyl-phosphate synthase (glutamine-hydrolyzing) (EC 6.3.5.5). Genes: carA (CDQ84_11530, A0A2K2FHN0), carA (CDQ84_05135, A0A2K2FIB7)
  hydrogencarbonate + L-glutamine + 2 ATP + H2O = carbamoyl phosphate + L-glutamate + 2 ADP + phosphate + 2 H(+) [RHEA:18633]
  L-glutamine + H2O = L-glutamate + NH4(+) [RHEA:15889]
Step 1 of 1: carbamoyl-phosphate synthase (glutamine-hydrolyzing) (EC 6.3.5.5); carbamoyl-phosphate synthase (ammonia) (EC 6.3.4.16). Genes: carB (CDQ84_11535, A0A2K2FCP2), carB (CDQ84_05140, A0A2K2FPC4)
  hydrogencarbonate + L-glutamine + 2 ATP + H2O = carbamoyl phosphate + L-glutamate + 2 ADP + phosphate + 2 H(+) [RHEA:18633]
  hydrogencarbonate + NH4(+) + 2 ATP = carbamoyl phosphate + 2 ADP + phosphate + 2 H(+) [RHEA:18029]

Sub-pathway: L-arginine from L-ornithine and carbamoyl phosphate
Step 2 of 3: argininosuccinate synthase (EC 6.3.4.5). Genes: argG (CDQ84_00595, A0A2K2F606)
  L-citrulline + L-aspartate + ATP = 2-(N(omega)-L-arginino)succinate + AMP + diphosphate + H(+) [RHEA:10932]
Step 3 of 3: argininosuccinate lyase (EC 4.3.2.1). Genes: argH (CDQ84_00600, A0A2K2FN58)
  2-(N(omega)-L-arginino)succinate = fumarate + L-arginine [RHEA:24020]

Not placed at a step:
Other members. Genes: argR (CDQ84_04830, A0A2K2FIZ9)

Pathway: L-arginine biosynthesis (amino-acid biosynthesis) in Clostridium thermosuccinogenes.
